Organism: Actinacidiphila glaucinigra. Proteins placed by automatic annotation (unreviewed entries).

Sub-pathway: 1-deoxy-D-xylulose 5-phosphate from D-glyceraldehyde 3-phosphate and pyruvate
Step 1 of 1: 1-deoxy-D-xylulose-5-phosphate synthase (EC 2.2.1.7). Genes: dxs (SAMN05216252_103327, A0A239C4P2), dxs (SAMN05216252_13095, A0A239N4G1), dxs (SAMN05216252_1366, A0A239NGA7)
  D-glyceraldehyde 3-phosphate + pyruvate + H(+) = 1-deoxy-D-xylulose 5-phosphate + CO2 [RHEA:12605]

Pathway: 1-deoxy-D-xylulose 5-phosphate biosynthesis (metabolic intermediate biosynthesis) in Actinacidiphila glaucinigra.
